GDP-L-fucose biosynthesis via de novo pathway in Tupaia belangeri chinensis

Class: Nucleotide-sugar biosynthesis. Proteins placed by automatic annotation (unreviewed entries).

Other members. Genes: TREES_T100016049 (L9KKZ1), TREES_T100006281 (L9L585), TREES_T100006282 (L9L5J5)
